L-histidine biosynthesis in Corynebacterium crudilactis

Class: Amino-acid biosynthesis. Proteins placed by automatic annotation (unreviewed entries).

Sub-pathway: L-histidine from 5-phospho-alpha-D-ribose 1-diphosphate
Step 1 of 9: ATP phosphoribosyltransferase (EC 2.4.2.17). Genes: hisG (ccrud_07300, A0A172QTP4)
  1-(5-phospho-beta-D-ribosyl)-ATP + diphosphate = 5-phospho-alpha-D-ribose 1-diphosphate + ATP [RHEA:18473]
Step 2 of 9: phosphoribosyl-ATP diphosphatase (EC 3.6.1.31). Genes: hisE (ccrud_07305, A0A172QTR5)
  1-(5-phospho-beta-D-ribosyl)-ATP + H2O = 1-(5-phospho-beta-D-ribosyl)-5'-AMP + diphosphate + H(+) [RHEA:22828]
Step 3 of 9: phosphoribosyl-AMP cyclohydrolase (EC 3.5.4.19); phosphoribosyl-ATP diphosphatase (EC 3.6.1.31). Genes: hisI (ccrud_09150, A0A172QUN0)
  1-(5-phospho-beta-D-ribosyl)-5'-AMP + H2O = 1-(5-phospho-beta-D-ribosyl)-5-[(5-phospho-beta-D-ribosylamino)methylideneamino]imidazole-4-carboxamide [RHEA:20049]
  1-(5-phospho-beta-D-ribosyl)-ATP + H2O = 1-(5-phospho-beta-D-ribosyl)-5'-AMP + diphosphate + H(+) [RHEA:22828]
Step 4 of 9: 1-(5-phosphoribosyl)-5-[(5-phosphoribosylamino)methylideneamino]imidazole-4-carboxamide isomerase (EC 5.3.1.16). Genes: hisA (ccrud_09165, A0A172QUI3)
  1-(5-phospho-beta-D-ribosyl)-5-[(5-phospho-beta-D-ribosylamino)methylideneamino]imidazole-4-carboxamide = 5-[(5-phospho-1-deoxy-D-ribulos-1-ylimino)methylamino]-1-(5-phospho-beta-D-ribosyl)imidazole-4-carboxamide [RHEA:15469]
Step 5 of 9: imidazole glycerol-phosphate synthase (EC 4.3.2.10). Genes: hisF (ccrud_09155, A0A172QUM4)
  5-[(5-phospho-1-deoxy-D-ribulos-1-ylimino)methylamino]-1-(5-phospho-beta-D-ribosyl)imidazole-4-carboxamide + L-glutamine = D-erythro-1-(imidazol-4-yl)glycerol 3-phosphate + 5-amino-1-(5-phospho-beta-D-ribosyl)imidazole-4-carboxamide + L-glutamate + H(+) [RHEA:24793]
Step 5 of 9: imidazole glycerol-phosphate synthase (EC 4.3.2.10); glutaminase (EC 3.5.1.2). Genes: hisH (ccrud_09170, A0A172QUI5)
  5-[(5-phospho-1-deoxy-D-ribulos-1-ylimino)methylamino]-1-(5-phospho-beta-D-ribosyl)imidazole-4-carboxamide + L-glutamine = D-erythro-1-(imidazol-4-yl)glycerol 3-phosphate + 5-amino-1-(5-phospho-beta-D-ribosyl)imidazole-4-carboxamide + L-glutamate + H(+) [RHEA:24793]
  L-glutamine + H2O = L-glutamate + NH4(+) [RHEA:15889]
Step 6 of 9: imidazoleglycerol-phosphate dehydratase (EC 4.2.1.19). Genes: hisB (ccrud_09185, A0A172QUL0)
  D-erythro-1-(imidazol-4-yl)glycerol 3-phosphate = 3-(imidazol-4-yl)-2-oxopropyl phosphate + H2O [RHEA:11040]
Step 7 of 9: histidinol-phosphate transaminase (EC 2.6.1.9). Genes: hisC (ccrud_09190, A0A172QUI0)
  L-histidinol phosphate + 2-oxoglutarate = 3-(imidazol-4-yl)-2-oxopropyl phosphate + L-glutamate [RHEA:23744]
Step 8 of 9: histidinol-phosphatase (EC 3.1.3.15). Genes: ccrud_03875 (A0A172QS08)
  L-histidinol phosphate + H2O = L-histidinol + phosphate [RHEA:14465]
Step 9 of 9: histidinol dehydrogenase (EC 1.1.1.23). Genes: hisD (ccrud_09195, A0A172QUN9)
  L-histidinol + 2 NAD(+) + H2O = L-histidine + 2 NADH + 3 H(+) [RHEA:20641]

Not placed at a step:
Other members. Genes: ccrud_10815 (A0A172QVB8), ccrud_10880 (A0A172QVK1)
